Organism: Hymenobacter daecheongensis DSM 21074. Proteins placed by automatic annotation (unreviewed entries).

Member: N-acetylmuramic acid 6-phosphate etherase (EC 4.2.1.126). Genes: murQ (SAMN02745146_0464, A0A1M6A2D3)
  N-acetyl-D-muramate 6-phosphate + H2O = N-acetyl-D-glucosamine 6-phosphate + (R)-lactate [RHEA:26410]

Pathway: N-acetylmuramate degradation (amino-sugar metabolism) in Hymenobacter daecheongensis DSM 21074.
